Exchange and demand reactions in Microvirga lotononidis WSM3557
Subsystem of EMBL GEMs Microvirga lotononidis WSM3557, a genome-scale metabolic model of Microvirga lotononidis WSM3557. It holds 184 reactions.

Boundary reactions, extracellular space, both ways: D-Glucose; H2O; 2',3'-Cyclic AMP; 2',3'-Cyclic CMP; 2',3'-Cyclic GMP; 2',3'-Cyclic UMP; H+; 2-Phosphoglycolate; L-Leucine; 3'-AMP; 3'-cmp; 3'-GMP; 3-Methylbutanoic acid; 3'-UMP; 4-Hydroxybenzoate; L-Alanine; 4-Hydroxy-L-threonine; Chloride; L-Arabinose; L Arabinitol; Acetaldehyde; Acetate; Choline; N-Acetyl-D-mannosamine; Phosphate; Adenosine; Ammonium; Agmatine; 2-Oxoglutarate; L-Malate; D-Alanyl-D-alanine; D-Alanine; L-Glutamine; Glycine; L-Threonine; L-Arginine; Cys-Gly; Maltose; D Arabinose; Fe3+; L-Lysine; L-Aspartate; L-Phenylalanine; Potassium; L-Proline; Methanol; R R 2 3 Butanediol; Butanesulfonate; Butanesulfonate; Butyrate (n-C4:0); Benzoate; Calcium; Choline sulfate; Citrate; Magnesium; Mn2+; Co2+; Zinc; Succinate; Formate; Oxalate; CO2; Coenzyme A; Cu2+; Cu+; O2; L-Glutamate; Cytidine; Diacetyl; Decanoate (n-C10:0); Dodecanoate (n-C12:0); Dihydroxyacetone; D-Lactate; 1-deoxy-D-xylulose; D-Galacturonate; Hexadecanoate (n-C16:0); Hexadecenoate (n-C16:1); Octadecanoate (n-C18:0); Octadecenoate (n-C18:1); Tetradecanoate (n-C14:0); Ethanolamine; Ethanesulfonate; Ethanesulfonate; Ethanol; H2; Fe2+; Enterochelin; Formamide; D-Fructose; Fumarate; Sn-Glycero-3-phosphocholine; Sn-Glycero-3-phospho-1-inositol; Glycerophosphoserine; D-Galactonate; D-Galactarate; Reduced glutathione; D-Glucuronate; Glycerol 3-phosphate; D-Glyceraldehyde; Glycine betaine; Glycerol 2-phosphate; Glycolate; Glycerol; Guanosine; Guanine; Hydrogen sulfide; Hexanesulfonate; L-Histidine; 4-Hydroxyphenylacetate; Hypoxanthine; Taurine; L-Isoleucine; Isethionic acid; Isethionate; KDO(2)-lipid IV(A); Alpha L Arabinan; Lactose; L-Cysteate; L-Lactate; D-Malate; Maltoheptaose; D-Mannose 6-phosphate; Two linked disacharide pentapeptide murein units (uncrosslinked, middle of chain); Two disacharide linked murein units, pentapeptide crosslinked tetrapeptide (A2pm->D-ala) (middle of chain); Three disacharide linked murein units (pentapeptide crosslinked tetrapeptide (A2pm->D-ala) tetrapeptide corsslinked tetrapeptide (A2pm->D-ala)) (middle of chain); Two disacharide linked murein units, tetrapeptide corsslinked tetrapeptide (A2pm->D-ala) (middle of chain); Three disacharide linked murein units (tetrapeptide crosslinked tetrapeptide (A2pm->D-ala) & tetrapeptide corsslinked tetrapeptide (A2pm->D-ala)) (middle of chain); Two linked disacharide pentapeptide and tetrapeptide murein units (uncrosslinked, middle of chain); Two linked disacharide tetrapeptide murein units (uncrosslinked, middle of chain); Two linked disacharide tetrapeptide and tripeptide murein units (uncrosslinked, middle of chain); Two linked disacharide pentapeptide and tripeptide murein units (uncrosslinked, middle of chain); Melibiose; L-Methionine; Molybdate; Methanesulfonate; NMN; Nitrite; N Ribosylnicotinamide C11H15N2O5; Nitrate; Oxaloacetate; Undecaprenyl diphosphate galactose-rhamnose-mannose-abequose-acetyl; Octanoate (n-C8:0); Orotate; Phenylacetic acid; (R)-Pantothenate; Propionate (n-C3:0); Phenylpropanoate; L-Prolinylglycine; Putrescine; Pyruvate.

Boundary reactions, extracellular space, both ways: Sulfate; L-Tyrosine; L-Valine; Ribitol; Spermidine; Urea; D-Ribose; L-Rhamnose; Salmochelin-S4; D-Sorbitol; Shikimate; Sulfur; Sulfoacetate; Sulfoacetate; D-Tagatose; D-tartrate; Tetrathionate; Thiamin; Toluene; Trehalose; Thiosulfate; Tetradecenoate (n-C14:1); Uracil; Xylotriose; D-Xylose; Xylobiose; L-Xylulose.

Boundary reactions, cytosol, leaves the system: 2-Octaprenyl-6-hydroxyphenol; 4-Hydroxy-benzyl alcohol; 5'-deoxyribose; Bis-molybdopterin guanine dinucleotide; Heme O; Lipoate (protein bound); Siroheme.